L-methionine biosynthesis via de novo pathway in Amorphotheca resinae ATCC 22711

Class: Amino-acid biosynthesis. Proteins placed by automatic annotation (unreviewed entries).

Sub-pathway: L-homoserine from L-aspartate
Step 3 of 3: homoserine dehydrogenase (EC 1.1.1.3). Genes: M430DRAFT_51585 (A0A2T3AXY5)
  L-homoserine + NADP(+) = L-aspartate 4-semialdehyde + NADPH + H(+) [RHEA:15761]

Not placed at a step:
Other members. Genes: M430DRAFT_46229 (A0A2T3BCI6)
